Organism: Erigeron canadensis
Source: MapMan bin assignment (PLAZA 5.0)

Genes assigned to this bin (1):
- ECA248G1573

MapMan bin: RNA biosynthesis > RNA polymerase II-dependent transcription > transcription co-activation > MEDIATOR complex > head module > component MED6
Identifier: 15.3.4.4.1.1
Parent bin: RNA biosynthesis > RNA polymerase II-dependent transcription > transcription co-activation > MEDIATOR complex > head module
